A KEGG organism pathway
Organism: Eubacterium eligens (Prokaryotes > Bacteria > Clostridia > Lachnospira)
Projected from a reference pathway through KEGG orthologs, so not all of it need apply to this organism.

Reactions:
* L-Glutamate => L-Glutamyl 5-phosphate. ATP + L-Glutamate <=> ADP + L-Glutamyl 5-phosphate (R00239, EC 2.7.2.11). Catalysed by glutamate 5-kinase: EUBELI_00983.
* L-Glutamyl 5-phosphate => L-Glutamate 5-semialdehyde. L-Glutamate 5-semialdehyde + Orthophosphate + NADP+ <=> L-Glutamyl 5-phosphate + NADPH + H+ (R03313, EC 1.2.1.41). Catalysed by glutamate-5-semialdehyde dehydrogenase: EUBELI_00987.

This pathway is Carbapenem biosynthesis - Eubacterium eligens.
KEGG pathway eel00332
Class: Metabolism > Biosynthesis of other secondary metabolites
